DTDP-L-rhamnose biosynthesis in Tepidimonas alkaliphilus

Class: Carbohydrate biosynthesis. Proteins placed by automatic annotation (unreviewed entries).

Member: dTDP-4-dehydrorhamnose 3,5-epimerase (EC 5.1.3.13). Genes: rmlC (Talka_01079, A0A554W9D7)
  dTDP-4-dehydro-6-deoxy-alpha-D-glucose = dTDP-4-dehydro-beta-L-rhamnose [RHEA:16969]
Member: dTDP-4-dehydrorhamnose reductase (EC 1.1.1.133). Genes: rfbD (Talka_01075, A0A554W9D0)
  dTDP-beta-L-rhamnose + NADP(+) = dTDP-4-dehydro-beta-L-rhamnose + NADPH + H(+) [RHEA:21796]
